Pathway: D-Amino acid metabolism - Prionailurus bengalensis (leopard cat)
KEGG pathway pbg00470
Organism: Prionailurus bengalensis (leopard cat) (Eukaryotes > Animals > Mammals > Carnivora)
The steps and any description are KEGG's general ones. This genome's genes are matched to them by orthology.
Class: Metabolism > Metabolism of other amino acids

Reactions
* cis-4-Hydroxy-D-proline => 1-Pyrroline-4-hydroxy-2-carboxylate. cis-4-Hydroxy-D-proline + Oxygen <=> 1-Pyrroline-4-hydroxy-2-carboxylate + Hydrogen peroxide (R04221, EC 1.4.3.3). Catalysed by D-amino-acid oxidase: DAO (122470339).
* D-Ornithine => 5-Amino-2-oxopentanoic acid. D-Ornithine + H2O + Oxygen <=> 5-Amino-2-oxopentanoic acid + Ammonia + Hydrogen peroxide (R02457, EC 1.4.3.3). Catalysed by D-amino-acid oxidase: DAO.
* D-Arginine => 5-Guanidino-2-oxopentanoate. D-Arginine + H2O + Oxygen <=> 5-Guanidino-2-oxopentanoate + Ammonia + Hydrogen peroxide (R02923, EC 1.4.3.3). Catalysed by D-amino-acid oxidase: DAO.
* D-Aspartate => Oxaloacetate. D-Aspartate + H2O + Oxygen <=> Oxaloacetate + Ammonia + Hydrogen peroxide (R00359, EC 1.4.3.1). Catalysed by D-aspartate oxidase: DDO (122489864).
* D-Glutamine => D-Glutamate. D-Glutamine + H2O <=> D-Glutamate + Ammonia (R01579, EC 3.5.1.2). Catalysed by glutaminase: GLS2 (122473774), GLS (122481578).
* D-Glutamate => 5-Oxo-D-proline. D-Glutamate <=> 5-Oxo-D-proline + H2O (R01583, EC 4.2.1.48). Catalysed by D-glutamate cyclase: DGLUCY (122468118).
* L-Serine <=> D-Serine (R00589, EC 5.1.1.18). Catalysed by serine racemase: SRR (122485105).
* D-Proline => 1-Pyrroline-2-carboxylate. D-Proline + Oxygen <=> 1-Pyrroline-2-carboxylate + Hydrogen peroxide (R02894, EC 1.4.3.3). Catalysed by D-amino-acid oxidase: DAO.
